ihGlycopastoris (YeastsModels): Propanoate metabolism
Organism: Komagataella phaffii GS115
4 reactions and 2 genes.

- CoA_C21H36N7O16P3S + 2-Methylcitrate_C7H10O7 <=> Oxaloacetate_C4H4O5 + H2O_H2O + Propanoyl-CoA_C24H40N7O17P3S in the mitochondrion. propanoyl-CoA:oxaloacetate C-propanoyltransferase, encoded by PAS_chr1-1_0475.
- (2S,3R)-3-Hydroxybutane-1,2,3-tricarboxylate_C7H10O7 <=> H2O_H2O + (Z)-But-2-ene-1,2,3-tricarboxylate_C7H8O6 in the mitochondrion. (2S,3R)-3-Hydroxybutane-1,2,3-tricarboxylate hydro-lyase, no gene assigned.
- (2S,3R)-3-Hydroxybutane-1,2,3-tricarboxylate_C7H10O7 <=> Pyruvate_C3H4O3 + Succinate_C4H6O4 in the mitochondrion. (2S,3R)-3-hydroxybutane-1,2,3-tricarboxylate pyruvate-lyase, no gene assigned.
- 2-Methylcitrate_C7H10O7 => H2O_H2O + (Z)-But-2-ene-1,2,3-tricarboxylate_C7H8O6 in the mitochondrion. 2-Hydroxybutane-1,2,3-tricarboxylate hydro-lyase, encoded by PAS_chr3_0510.